Organism: Martelella alba. Proteins placed by automatic annotation (unreviewed entries).

Member: glucose-1-phosphate adenylyltransferase (EC 2.7.7.27). Genes: glgC (FJU08_11320, A0A506U805)
  alpha-D-glucose 1-phosphate + ATP + H(+) = ADP-alpha-D-glucose + diphosphate [RHEA:12120]
Member: starch synthase (EC 2.4.1.21). Genes: glgA (FJU08_11315, A0A506UBP1)
  [(1->4)-alpha-D-glucosyl](n) + ADP-alpha-D-glucose = [(1->4)-alpha-D-glucosyl](n+1) + ADP + H(+) [RHEA:18189]
Other members. Genes: glgB (FJU08_11325, A0A506U881)

Pathway: glycogen biosynthesis (glycan biosynthesis) in Martelella alba.
